# Cell wall organisation > sporopollenin > biosynthesis > acyl-CoA synthetase (ACS5)

Organism: Capsicum annuum
Source: MapMan bin assignment (PLAZA 5.0)

Genes assigned to this bin (1):
- CAN.G206.215

Identifier: 21.8.1.3
Parent bin: Cell wall organisation > sporopollenin > biosynthesis
